Tryptophan metabolism in Halobacillus sp. BAB-2008
Subsystem of Halobacillus_sp_CORRECTED (javiersolerasanchez/TFG_MicrobialCommunity), a genome-scale metabolic model of Halobacillus sp. BAB-2008. It holds 11 reactions and 6 genes.
The model file names no subsystems; reactions are grouped by the subsystem or pathway that their identifiers have in BiGG, VMH, KEGG or MetaCyc, so a group may be only a fragment of its pathway.

- O2 + L-Tryptophan => N-Formylkynurenine in the cytosol_0. L-tryptophan:oxygen 2,3-oxidoreductase (decyclizing) (EC 1.13.11.11, 1.13.11.52), encoded by fig|1246484.3.peg.768.
- H2O + N-Formylkynurenine <=> Formate + H+ + L-Kynurenine in the cytosol_0. N-Formyl-L-kynurenine amidohydrolase (EC 3.5.1.9), encoded by fig|1246484.3.peg.1386.
- H2O + L-Kynurenine <=> L-Alanine + H+ + Anthranilate in the cytosol_0. Reaction Added from: gene association: original name:L-Kynurenine hydrolase added from:Halobacillus_sp__BAB-2008_SEED_model (EC 3.7.1.3), no gene assigned.
- H2O [cytosol_0] + N-Formylkynurenine [cytosol_0] => L-Alanine [cytosol_0] + H+ [cytosol_0] + Formylanthranilate [cytosol]. Reaction Added from: gene association: original name:Formylkynurenine hydrolase added from:Halobacillus_sp__BAB-2008_SEED_model (EC 3.7.1.3), no gene assigned.
- H2O [cytosol_0] + Formylanthranilate [cytosol] => Formate [cytosol_0] + H+ [cytosol_0] + Anthranilate [cytosol_0]. Reaction Added from: gene association: original name:N-Formylanthranilate amidohydrolase added from:Halobacillus_sp__BAB-2008_SEED_model (EC 3.5.1.9), no gene assigned.
- H2O + 3-Hydroxy-L-kynurenine => L-Alanine + H+ + 3-Hydroxyanthranilate in the cytosol_0. 3-Hydroxy-L-kynurenine hydrolase (EC 3.7.1.3), encoded by fig|1246484.3.peg.1387.
- O2 + L-Tryptophan => H2O + CO2 + Indole-3-acetamide in the cytosol_0. L-Tryptophan:oxygen 2-oxidoreductase(decarboxylating) (EC 1.13.12.3), encoded by fig|1246484.3.peg.1843 or fig|1246484.3.peg.2511.
- H2O + Indole-3-acetamide => NH3 + Indoleacetate in the cytosol_0. Indole-3-acetamide amidohydrolase (EC 3.5.1.4), encoded by fig|1246484.3.peg.431.
- H2O [cytosol_0] + 5-Hydroxy-N-formylkynurenine [cytosol] => Formate [cytosol_0] + H+ [cytosol_0] + 5-Hydroxykynurenine [cytosol]. Reaction Added from: gene association: original name:Aryl-formylamine amidohydrolase added from:Halobacillus_sp__BAB-2008_SEED_model (EC 3.5.1.9), no gene assigned.
- NAD [cytosol_0] + CoA [cytosol_0] + 2-Oxoadipate [cytosol] => NADH [cytosol_0] + CO2 [cytosol_0] + Glutaryl-CoA [cytosol]. Reaction Added from: gene association: original name:2-Oxoadipate:lipoamde 2-oxidoreductase(decarboxylating and added from:Halobacillus_sp__BAB-2008_SEED_model (EC 1.2.4.2, 1.8.1.4, 2.3.1.61), no gene assigned.
- H2O [cytosol_0] + H+ [cytosol_0] + o-Aminomuconate [cytosol] => NH3 [cytosol_0] + 4-Oxalocrotonate [cytosol]. rxn02743 (EC 3.5.99.5), no gene assigned.

Genes: fig|1246484.3.peg.768, fig|1246484.3.peg.1387, fig|1246484.3.peg.431, fig|1246484.3.peg.1386, fig|1246484.3.peg.1843, fig|1246484.3.peg.2511